Taurine biosynthesis in Grallaria varia

Class: Organosulfur biosynthesis. Proteins placed by automatic annotation (unreviewed entries).

Sub-pathway: hypotaurine from L-cysteine
Step 1 of 2: cysteine dioxygenase (EC 1.13.11.20). Genes: Cdo1 (GRAVAR_R13236, A0A7K9A3A2)
  L-cysteine + O2 = 3-sulfino-L-alanine + H(+) [RHEA:20441]
